Valine, leucine and isoleucine biosynthesis - Streptococcus pasteurianus
KEGG pathway stb00290
Organism: Streptococcus pasteurianus (Prokaryotes > Bacteria > Bacilli > Streptococcus)
The steps and any description are KEGG's general ones. This genome's genes are matched to them by orthology.
Class: Metabolism > Amino acid metabolism

[Valine/isoleucine biosynthesis, pyruvate => valine / 2-oxobutanoate => isoleucine (module M00019, complete in this genome)]
1. Pyruvate => (S)-2-Acetolactate. (S)-2-Acetolactate + CO2 <=> 2 Pyruvate (R00226, EC 2.2.1.6). Catalysed by acetolactate synthase I/II/III large subunit: ilvB (SGPB_0257), alsS (SGPB_0708); acetolactate synthase I/III small subunit: ilvH (SGPB_0258).
2. (S)-2-Acetolactate <=> 3-Hydroxy-3-methyl-2-oxobutanoic acid (R05071, EC 1.1.1.86). Catalysed by ketol-acid reductoisomerase: ilvC (SGPB_0259).
3. 3-Hydroxy-3-methyl-2-oxobutanoic acid <=> (R)-2,3-Dihydroxy-3-methylbutanoate. (R)-2,3-Dihydroxy-3-methylbutanoate + NADP+ <=> 3-Hydroxy-3-methyl-2-oxobutanoic acid + NADPH + H+ (R04440, EC 1.1.1.86). Catalysed by ketol-acid reductoisomerase: ilvC.
Alternative to steps 2-3: (S)-2-Acetolactate => (R)-2,3-Dihydroxy-3-methylbutanoate. (R)-2,3-Dihydroxy-3-methylbutanoate + NADP+ <=> (S)-2-Acetolactate + NADPH + H+ (R04439, EC 1.1.1.86). Catalysed by ketol-acid reductoisomerase: ilvC.
4. (R)-2,3-Dihydroxy-3-methylbutanoate => 3-Methyl-2-oxobutanoic acid. (R)-2,3-Dihydroxy-3-methylbutanoate <=> 3-Methyl-2-oxobutanoic acid + H2O (R04441, EC 4.2.1.9). Catalysed by dihydroxy-acid dehydratase: ilvD (SGPB_0256).
5. 3-Methyl-2-oxobutanoic acid => L-Valine. L-Valine + 2-Oxoglutarate <=> 3-Methyl-2-oxobutanoic acid + L-Glutamate (R01214, EC 2.6.1.42). Catalysed by branched-chain amino acid aminotransferase: ilvE (SGPB_0844).
6. New starting compound: 2-Oxobutanoate => (S)-2-Aceto-2-hydroxybutanoate. Pyruvate + 2-Oxobutanoate <=> (S)-2-Aceto-2-hydroxybutanoate + CO2 (R08648, EC 2.2.1.6). Catalysed by acetolactate synthase I/II/III large subunit: ilvB, alsS; acetolactate synthase I/III small subunit: ilvH.
7. (S)-2-Aceto-2-hydroxybutanoate <=> (R)-3-Hydroxy-3-methyl-2-oxopentanoate (R05069, EC 1.1.1.86). Catalysed by ketol-acid reductoisomerase: ilvC.
8. (R)-3-Hydroxy-3-methyl-2-oxopentanoate <=> (R)-2,3-Dihydroxy-3-methylpentanoate. (R)-2,3-Dihydroxy-3-methylpentanoate + NADP+ <=> (R)-3-Hydroxy-3-methyl-2-oxopentanoate + NADPH + H+ (R05068, EC 1.1.1.86). Catalysed by ketol-acid reductoisomerase: ilvC.
9. (R)-2,3-Dihydroxy-3-methylpentanoate => (S)-3-Methyl-2-oxopentanoic acid. (R)-2,3-Dihydroxy-3-methylpentanoate <=> (S)-3-Methyl-2-oxopentanoic acid + H2O (R05070, EC 4.2.1.9). Catalysed by dihydroxy-acid dehydratase: ilvD.
10. (S)-3-Methyl-2-oxopentanoic acid => L-Isoleucine. L-Isoleucine + 2-Oxoglutarate <=> (S)-3-Methyl-2-oxopentanoic acid + L-Glutamate (R02199, EC 2.6.1.42). Catalysed by branched-chain amino acid aminotransferase: ilvE.

[Leucine biosynthesis, 2-oxoisovalerate => 2-oxoisocaproate (module M00432, complete in this genome)]
1. 3-Methyl-2-oxobutanoic acid + Acetyl-CoA => alpha-Isopropylmalate. alpha-Isopropylmalate + CoA <=> Acetyl-CoA + 3-Methyl-2-oxobutanoic acid + H2O (R01213, EC 2.3.3.13). Catalysed by 2-isopropylmalate synthase: leuA (SGPB_0629).
2. alpha-Isopropylmalate <=> (2R,3S)-3-Isopropylmalate. alpha-Isopropylmalate <=> 2-Isopropylmaleate + H2O (R03968, EC 4.2.1.33). Catalysed by 3-isopropylmalate/(R)-2-methylmalate dehydratase large subunit: leuC (SGPB_0632); 3-isopropylmalate/(R)-2-methylmalate dehydratase small subunit: leuD (SGPB_0633). Then: (2R,3S)-3-Isopropylmalate <=> 2-Isopropylmaleate + H2O (R04001, EC 4.2.1.33). Catalysed by 3-isopropylmalate/(R)-2-methylmalate dehydratase large subunit: leuC; 3-isopropylmalate/(R)-2-methylmalate dehydratase small subunit: leuD.
3. (2R,3S)-3-Isopropylmalate => 4-Methyl-2-oxopentanoate. (2R,3S)-3-Isopropylmalate + NAD+ <=> (2S)-2-Isopropyl-3-oxosuccinate + NADH + H+ (R04426, EC 1.1.1.85). Catalysed by 3-isopropylmalate dehydrogenase: leuB (SGPB_0630). Then: 4-Methyl-2-oxopentanoate + CO2 <=> (2S)-2-Isopropyl-3-oxosuccinate (R01652). Non-enzymatic.

[Isoleucine biosynthesis, pyruvate => 2-oxobutanoate (module M00535, partly present)]
1. Pyruvate => (R)-2-Methylmalate. Reaction R07399. No gene is listed for this step.
2. (R)-2-Methylmalate => 2-Methylmaleate. (R)-2-Methylmalate <=> 2-Methylmaleate + H2O (R03896, EC 4.2.1.35). Catalysed by 3-isopropylmalate/(R)-2-methylmalate dehydratase large subunit: leuC; 3-isopropylmalate/(R)-2-methylmalate dehydratase small subunit: leuD.
3. 2-Methylmaleate => D-erythro-3-Methylmalate. 2-Methylmaleate + H2O <=> D-erythro-3-Methylmalate (R03898, EC 4.2.1.35). Catalysed by 3-isopropylmalate/(R)-2-methylmalate dehydratase large subunit: leuC; 3-isopropylmalate/(R)-2-methylmalate dehydratase small subunit: leuD.
4. D-erythro-3-Methylmalate => 2-Oxobutanoate. 2-Oxobutanoate + CO2 + NADH + H+ <=> D-erythro-3-Methylmalate + NAD+ (R00994, EC 1.1.1.85). Catalysed by 3-isopropylmalate dehydrogenase: leuB.

[Further reactions]
L-Threonine => 2-Oxobutanoate. L-Threonine <=> 2-Oxobutanoate + Ammonia (R00996, EC 4.3.1.19). Catalysed by threonine dehydratase: ilvA (SGPB_0260).
3-Methyl-2-oxobutanoic acid <=> L-Valine. L-Valine + Pyruvate <=> 3-Methyl-2-oxobutanoic acid + L-Alanine (R01215, EC 2.6.1.66). Catalysed by alanine-synthesizing transaminase: SGPB_1707.
L-Leucine <=> 4-Methyl-2-oxopentanoate. L-Leucine + 2-Oxoglutarate <=> 4-Methyl-2-oxopentanoate + L-Glutamate (R01090, EC 2.6.1.42). Catalysed by branched-chain amino acid aminotransferase: ilvE.

[Modules complete in this genome]
Valine/isoleucine biosynthesis, pyruvate => valine / 2-oxobutanoate => isoleucine (M00019)
Isoleucine biosynthesis, threonine => 2-oxobutanoate => isoleucine (M00570)
Leucine biosynthesis, 2-oxoisovalerate => 2-oxoisocaproate (M00432)
